One subsystem of AGORA2 Blautia wexlerae ERR1204036, a genome-scale metabolic model of Blautia wexlerae ERR1204036, version 2.01: 19 reactions and 22 genes.

1. 1,4-beta-D-Glucan glucohydrolase, EC 3.2.1.21
   cellobiose + H2O -> 2 D-glucose  (cytosol)
   Genes: ERR1204036.contigs.RAST.CDS.970 or ERR1204036.contigs.RAST.CDS.2882 or ERR1204036.contigs.RAST.CDS.595 or ERR1204036.contigs.RAST.CDS.3434 or ERR1204036.contigs.RAST.CDS.2032 or ERR1204036.contigs.RAST.CDS.2881 or ERR1204036.contigs.RAST.CDS.3332

2. beta-glucosidase (methyl-alpha-D-glucoside), EC 3.2.1.21
   H2O + alpha-Methyl-D-glucoside <-> D-glucose + methanol  (cytosol)
   Genes: ERR1204036.contigs.RAST.CDS.3434 or ERR1204036.contigs.RAST.CDS.595 or ERR1204036.contigs.RAST.CDS.2882 or ERR1204036.contigs.RAST.CDS.970 or ERR1204036.contigs.RAST.CDS.3332 or ERR1204036.contigs.RAST.CDS.2881 or ERR1204036.contigs.RAST.CDS.2032

3. beta-glucosidase, EC 3.2.1.21
   H2O + beta-Methylglucoside <-> D-glucose + methanol  (cytosol)
   Genes: ERR1204036.contigs.RAST.CDS.970 or ERR1204036.contigs.RAST.CDS.2882 or ERR1204036.contigs.RAST.CDS.595 or ERR1204036.contigs.RAST.CDS.3434 or ERR1204036.contigs.RAST.CDS.2881 or ERR1204036.contigs.RAST.CDS.2032 or ERR1204036.contigs.RAST.CDS.3332

4. Maltodextrin glucosidase (dextrin), EC 3.2.1.20
   Dextrin + 5 H2O -> 6 D-glucose  (cytosol)
   Genes: ERR1204036.contigs.RAST.CDS.150

5. beta-fructofuranosidase, EC 3.2.1.26
   H2O + Sucrose 6-phosphate -> D-Fructose + D-Glucose 6-phosphate  (cytosol)
   Genes: ERR1204036.contigs.RAST.CDS.3767 or ERR1204036.contigs.RAST.CDS.96 or ERR1204036.contigs.RAST.CDS.98 or ERR1204036.contigs.RAST.CDS.1806 or ERR1204036.contigs.RAST.CDS.2889

6. glycogen synthase (ADPGlc), EC 2.4.1.21
   ADP alpha-D-glucoside(2-) -> ADP + Glycogen + H+  (cytosol)
   Genes: ERR1204036.contigs.RAST.CDS.2896 or ERR1204036.contigs.RAST.CDS.922

7. glycogen phosphorylase
   Glycogen + phosphate -> D-Glucose 1-phosphate  (cytosol)
   Genes: ERR1204036.contigs.RAST.CDS.1724 or ERR1204036.contigs.RAST.CDS.1199

8. Isomaltose 6-alpha-D-glucanohydrolase, EC 3.2.1.10
   H2O + Isomaltose, Brachiose -> 2 D-glucose  (cytosol)
   Genes: ERR1204036.contigs.RAST.CDS.150

9. trehalose-6-phosphate hydrolase, EC 3.2.1.93
   H2O + alpha,alpha-Trehalose 6-phosphate -> D-Glucose 6-phosphate + D-glucose  (cytosol)
   Genes: ERR1204036.contigs.RAST.CDS.2275

10. Amylomaltase (maltotriose), EC 2.4.1.25
   Maltose + maltotriose -> D-glucose + Maltotetraose  (cytosol)
   Genes: ERR1204036.contigs.RAST.CDS.3381 or ERR1204036.contigs.RAST.CDS.46

11. Amylomaltase (maltotetraose), EC 2.4.1.25
   Maltose + Maltotetraose -> D-glucose + maltopentaose  (cytosol)
   Genes: ERR1204036.contigs.RAST.CDS.3381 or ERR1204036.contigs.RAST.CDS.46

12. Amylomaltase (maltopentaose), EC 2.4.1.25
   Maltose + maltopentaose -> D-glucose + Maltohexaose  (cytosol)
   Genes: ERR1204036.contigs.RAST.CDS.3381 or ERR1204036.contigs.RAST.CDS.46

13. Amylomaltase (maltohexaose), EC 2.4.1.25
   Maltose + Maltohexaose -> D-glucose + maltoheptaose  (cytosol)
   Genes: ERR1204036.contigs.RAST.CDS.3381 or ERR1204036.contigs.RAST.CDS.46

14. Maltodextrin glucosidase (maltoheptaose), EC 3.2.1.1
   H2O + maltoheptaose -> D-glucose + Maltohexaose  (cytosol)
   Genes: ERR1204036.contigs.RAST.CDS.150

15. Maltodextrin glucosidase (maltohexaose), EC 3.2.1.1
   H2O + Maltohexaose -> D-glucose + maltopentaose  (cytosol)
   Genes: ERR1204036.contigs.RAST.CDS.150

16. Maltodextrin glucosidase (maltopentaose), EC 3.2.1.1
   H2O + maltopentaose -> D-glucose + Maltotetraose  (cytosol)
   Genes: ERR1204036.contigs.RAST.CDS.150

17. Maltodextrin glucosidase (maltotetraose), EC 3.2.1.1
   H2O + Maltotetraose -> D-glucose + maltotriose  (cytosol)
   Genes: ERR1204036.contigs.RAST.CDS.150

18. Maltodextrin Glucosidase (Maltotriose), EC 3.2.1.20
   H2O + maltotriose -> D-glucose + Maltose  (cytosol)
   Genes: ERR1204036.contigs.RAST.CDS.150

19. Alpha-Glucosidase, EC 3.2.1.20
   H2O + Maltose -> 2 D-glucose  (cytosol)
   Genes: ERR1204036.contigs.RAST.CDS.150 or ERR1204036.contigs.RAST.CDS.2587 or ERR1204036.contigs.RAST.CDS.3309

Subsystem: Starch and sucrose metabolism